RNA processing > pre-mRNA splicing > U6-associated LSm accessory ribonucleoprotein complex > component LSm7
Marchantia polymorpha, MapMan bin assignment (PLAZA 5.0)

Identifier: 16.2.3.7
Parent bin: RNA processing > pre-mRNA splicing > U6-associated LSm accessory ribonucleoprotein complex

Genes assigned to this bin (1):
- Mapoly0087s0020
